# Integrated stress response (ISR) signaling pathway - Romboutsia ilealis
KEGG pathway ril04156
Organism: Romboutsia ilealis (Prokaryotes > Bacteria > Clostridia > Romboutsia)
Projected from a reference pathway through KEGG orthologs, so not all of it need apply to this organism.
Only part of this genome's gene assignments is listed here.
Class: Cellular Processes > Cell growth and death

Genes:
- CRIB_452: molecular chaperone DnaK [K04043]
- CRIB_2306: chaperonin GroEL [K04077; EC 5.6.1.7]
- CRIB_2281: molecular chaperone HtpG [K04079]
